Organism: Miscanthus sinensis
Source: MapMan bin assignment (PLAZA 5.0)

Genes assigned to this bin (15):
Misin04G172600 Misin01G335100 Misin13G097000 Misin04G172900 Misin02G437000 Misin02G317000 Misin03G154200 Misin04G172700 Misin03G086600 Misin04G172800 Misin04G172400 Misin03G154000 Misin07G319300 Misin03G154300 Misin13G102000

MapMan bin: Solute transport > carrier-mediated transport > MFS superfamily > solute transporter (UNE2)
Identifier: 24.2.2.17
Parent bin: Solute transport > carrier-mediated transport > MFS superfamily
